Pathway: DNA replication - Aggregatibacter actinomycetemcomitans D11S-1
KEGG pathway aat03030
Organism: Aggregatibacter actinomycetemcomitans D11S-1 (Prokaryotes > Bacteria > other Gammaproteobacteria > Aggregatibacter)
Projected from a reference pathway through KEGG orthologs, so not all of it need apply to this organism.
Class: Genetic Information Processing > Replication and repair

[Genes]
D11S_1795: DNA polymerase III subunit epsilon [K02342; EC 2.7.7.7]
dnaE (D11S_2123): DNA polymerase III subunit alpha [K02337; EC 2.7.7.7]
D11S_0023: DNA polymerase III subunit delta' [K02341; EC 2.7.7.7]
D11S_0463: DNA polymerase III subunit delta [K02340; EC 2.7.7.7]
D11S_1826: DNA polymerase III subunit psi [K02344; EC 2.7.7.7]
D11S_1062: DNA polymerase III subunit chi [K02339; EC 2.7.7.7]
D11S_1973: DNA polymerase III subunit beta [K02338; EC 2.7.7.7]
D11S_0988: DNA helicase [K02314; EC 5.6.2.3]
dnaG (D11S_1524): DNA primase [K02316; EC 2.7.7.101]
D11S_0456: single-stranded DNA-binding protein [K03111]
D11S_2304: single-strand binding protein [K03111]
D11S_2320: single-strand binding protein [K03111]
D11S_1794: ribonuclease H [K03469; EC 3.1.26.4]
rnhB (D11S_0254): ribonuclease HII [K03470; EC 3.1.26.4]
D11S_0195: DNA polymerase I [K02335; EC 2.7.7.7]
ligA (D11S_1530): NAD-dependent DNA ligase LigA [K01972; EC 6.5.1.2]
